Myo-inositol degradation into D-glucuronate in Oryza rufipogon

Class: Polyol metabolism. Proteins placed by automatic annotation (unreviewed entries).

Other members. Genes: ORUFI06G19560 (A0A0E0PZ58)
